# H1-0
Organism: Rattus norvegicus (translated from human by orthology)
Identifier: P43278
Protein name: Histone H1.0

Regulation collected from pathway and interaction resources:
- A6J4J4 acts on H1-0 [SPIKE; PMID 17525332]
- Binding partners, no direction known: Cdk2 [BioGRID, HINT; PMID 16365885, 17224799, 19829063, 12383116, 12800980, 12949733, 12970441, 15147269, 16985050, 17361108, 18719096, 23543736]; F7F4Z2 [HPRD, SPIKE; PMID 10228156, 16189514]; Ikbkg [InnateDB, Lit-BM-17; PMID 20098747]; Kpnb1 [HINT, HPRD; PMID 30824373, 35271311, 10228156]; Noa1 [HPRD, SPIKE; PMID 16169070, 17145710]; Rad51b [HPRD, Lit-BM-17, SPIKE; PMID 4595808, 14595808, 16189514]